L-tryptophan biosynthesis in Mucor lusitanicus CBS 277.49

Class: Amino-acid biosynthesis. Proteins placed by automatic annotation (unreviewed entries).

Sub-pathway: L-tryptophan from chorismate
Step 4 of 5: indole-3-glycerol-phosphate synthase (EC 4.1.1.48); phosphoribosylanthranilate isomerase (EC 5.3.1.24); anthranilate synthase (EC 4.1.3.27). Genes: MUCCIDRAFT_110193 (A0A168LBL1)
  1-(2-carboxyphenylamino)-1-deoxy-D-ribulose 5-phosphate + H(+) = (1S,2R)-1-C-(indol-3-yl)glycerol 3-phosphate + CO2 + H2O [RHEA:23476]
  N-(5-phospho-beta-D-ribosyl)anthranilate = 1-(2-carboxyphenylamino)-1-deoxy-D-ribulose 5-phosphate [RHEA:21540]
  chorismate + L-glutamine = anthranilate + pyruvate + L-glutamate + H(+) [RHEA:21732]
Step 5 of 5: tryptophan synthase (EC 4.2.1.20). Genes: MUCCIDRAFT_79080 (A0A168N693)
  (1S,2R)-1-C-(indol-3-yl)glycerol 3-phosphate + L-serine = D-glyceraldehyde 3-phosphate + L-tryptophan + H2O [RHEA:10532]

Not placed at a step:
Other members. Genes: MUCCIDRAFT_136942 (A0A168PJL5)
